Organism: Anaerosporobacter mobilis DSM 15930. Proteins placed by automatic annotation (unreviewed entries).

Sub-pathway: D-glyceraldehyde 3-phosphate and glycerone phosphate from D-glucose
Step 2 of 4: glucose-6-phosphate isomerase (EC 5.3.1.9). Genes: pgi (SAMN02746066_01985, A0A1M7IW20)
  alpha-D-glucose 6-phosphate = beta-D-fructose 6-phosphate [RHEA:11816]
Step 3 of 4: diphosphate--fructose-6-phosphate 1-phosphotransferase (EC 2.7.1.90). Genes: pfp (SAMN02746066_01358, A0A1M7HGG9)
  beta-D-fructose 6-phosphate + diphosphate = beta-D-fructose 1,6-bisphosphate + phosphate + H(+) [RHEA:13613]
Step 3 of 4: 6-phosphofructokinase (EC 2.7.1.11). Genes: pfkA (SAMN02746066_01334, A0A1M7HFA6), pfkA (SAMN02746066_01999, A0A1M7IX10)
  beta-D-fructose 6-phosphate + ATP = beta-D-fructose 1,6-bisphosphate + ADP + H(+) [RHEA:16109]

Sub-pathway: D-glyceraldehyde 3-phosphate from glycerone phosphate
Step 1 of 1: triose-phosphate isomerase (EC 5.3.1.1). Genes: tpiA (SAMN02746066_03540, A0A1M7M1F2)
  D-glyceraldehyde 3-phosphate = dihydroxyacetone phosphate [RHEA:18585]

Sub-pathway: pyruvate from D-glyceraldehyde 3-phosphate
Step 2 of 5: phosphoglycerate kinase (EC 2.7.2.3). Genes: pgk (SAMN02746066_03541, A0A1M7M192)
  (2R)-3-phosphoglycerate + ATP = (2R)-3-phospho-glyceroyl phosphate + ADP [RHEA:14801]
Step 3 of 5: phosphoglycerate mutase (2,3-diphosphoglycerate-dependent) (EC 5.4.2.11); phosphoglycerate mutase (2,3-diphosphoglycerate-independent) (EC 5.4.2.12). Genes: gpmA (SAMN02746066_00502, A0A1M7FAP9), gpmI (SAMN02746066_03538, A0A1M7M0Z4)
  (2R)-2-phosphoglycerate = (2R)-3-phosphoglycerate [RHEA:15901]
Step 4 of 5: phosphopyruvate hydratase (EC 4.2.1.11). Genes: eno (SAMN02746066_00493, A0A1M7F9M2), eno (SAMN02746066_04387, A0A1M7NE15)
  (2R)-2-phosphoglycerate = phosphoenolpyruvate + H2O [RHEA:10164]
Step 5 of 5: pyruvate kinase (EC 2.7.1.40). Genes: SAMN02746066_00163 (A0A1M7ESA0), SAMN02746066_01292 (A0A1M7H4N2)
  pyruvate + ATP = phosphoenolpyruvate + ADP + H(+) [RHEA:18157]

Pathway: glycolysis (carbohydrate degradation) in Anaerosporobacter mobilis DSM 15930.
